One subsystem of EMBL GEMs Geobacillus thermoleovorans KCTC 3570, a genome-scale metabolic model of Geobacillus thermoleovorans KCTC 3570: 7 reactions and 9 genes.
The model file names no subsystems; reactions are grouped by the subsystem or pathway that their identifiers have in BiGG, VMH, KEGG or MetaCyc, so a group may be only a fragment of its pathway.

- H2O + 2-Methylprop-2-enoyl-CoA -> (S)-3-Hydroxyisobutyryl-CoA in the cytosol. 3-hydroxyacyl-CoA dehydratase (3-hydroxyisobutyryl-CoA) (mitochondria) (EC 4.2.1.17), no gene assigned.
- H2O + Trans-2-Methylbut-2-enoyl-CoA <-> (S)-3-Hydroxy-2-methylbutyryl-CoA in the cytosol. 2 Methylprop 2 enoyl CoA  2 Methylbut 2 enoyl CoA (EC 4.2.1.17), encoded by GT3570_RS13170 [WP_011232162_1] or GT3570_RS07720 [WP_023634453_1].
- NAD+ + (S)-3-Hydroxy-2-methylbutyryl-CoA <-> H+ + NADH + 2-Methyl-3-acetoacetyl-CoA in the cytosol. 3 hydroxyacyl CoA dehydrogenase  2 Methylacetoacetyl CoA (EC 1.1.1.35), encoded by GT3570_RS14685 [WP_062898910_1].
- CoA + 2-Methyl-3-acetoacetyl-CoA -> Acetyl-CoA + Propanoyl-CoA in the cytosol. 2-Methylacetyl-CoA thiolase (EC 2.3.1.9), encoded by GT3570_RS14680 [WP_011232477_1] or GT3570_RS07990 [WP_021321367_1].
- 4-Methyl-2-oxopentanoate + CoA + NAD+ -> CO2 + NADH + Isovaleryl-CoA in the cytosol. 2-oxoisovalerate dehydrogenase (acylating; 4-methyl-2-oxopentaoate) (EC 1.2.1.25), encoded by GT3570_RS11275 [WP_011231858_1] and GT3570_RS11280 [WP_011231859_1] and GT3570_RS11285 [WP_011231860_1] and lpdA [WP_011231861_1].
- 3-Methyl-2-oxobutanoate + CoA + NAD+ -> CO2 + NADH + Isobutyryl-CoA in the cytosol. 2-oxoisovalerate dehydrogenase (acylating; 3-methyl-2-oxobutanoate) (EC 1.2.1.25), encoded by GT3570_RS11275 [WP_011231858_1] and GT3570_RS11280 [WP_011231859_1] and GT3570_RS11285 [WP_011231860_1] and lpdA [WP_011231861_1].
- (S)-3-Methyl-2-oxopentanoate + CoA + NAD+ -> CO2 + NADH + 2-Methylbutanoyl-CoA in the cytosol. 2-oxoisovalerate dehydrogenase (acylating; 3-methyl-2-oxopentanoate) (EC 1.2.1.25), encoded by GT3570_RS11275 [WP_011231858_1] and GT3570_RS11280 [WP_011231859_1] and GT3570_RS11285 [WP_011231860_1] and lpdA [WP_011231861_1].

Subsystem: Valine, leucine and isoleucine degradation